Organism: Streptomyces odorifer. Proteins placed by automatic annotation (unreviewed entries).

Sub-pathway: isocitrate from oxaloacetate
Step 1 of 2: citrate synthase (unknown stereospecificity) (EC 2.3.3.16); citrate (Si)-synthase (EC 2.3.3.1). Genes: G6W59_15600 (A0A7Y6CBW9)
  oxaloacetate + acetyl-CoA + H2O = citrate + CoA + H(+) [RHEA:16845]
Step 2 of 2: aconitate hydratase (EC 4.2.1.3). Genes: acnA (G6W59_09920, A0A7Y6C941)
  citrate = D-threo-isocitrate [RHEA:10336]

Sub-pathway: succinyl-CoA from 2-oxoglutarate (dehydrogenase route)
Step 1 of 1: dihydrolipoyllysine-residue succinyltransferase (EC 2.3.1.61); oxoglutarate dehydrogenase (succinyl-transferring) (EC 1.2.4.2); 2-hydroxy-3-oxoadipate synthase (EC 2.2.1.5); 2-oxoglutarate decarboxylase (EC 4.1.1.71). Genes: G6W59_08345 (A0A7Y6EYV0)
  N(6)-[(R)-dihydrolipoyl]-L-lysyl-[protein] + succinyl-CoA = N(6)-[(R)-S(8)-succinyldihydrolipoyl]-L-lysyl-[protein] + CoA [RHEA:15213]
  N(6)-[(R)-lipoyl]-L-lysyl-[protein] + 2-oxoglutarate + H(+) = N(6)-[(R)-S(8)-succinyldihydrolipoyl]-L-lysyl-[protein] + CO2 [RHEA:12188]
  glyoxylate + 2-oxoglutarate + H(+) = 2-hydroxy-3-oxoadipate + CO2 [RHEA:14341]
  2-oxoglutarate + H(+) = succinate semialdehyde + CO2 [RHEA:10524]

Sub-pathway: succinate from succinyl-CoA (ligase route)
Step 1 of 1: succinate--CoA ligase (ADP-forming) (EC 6.2.1.5); succinate--CoA ligase (GDP-forming) (EC 6.2.1.4). Genes: sucD (G6W59_03780, A0A7Y6C5N7), sucC (G6W59_03775, A0A7Y6C6C2)
  succinate + ATP + CoA = succinyl-CoA + ADP + phosphate [RHEA:17661]
  GTP + succinate + CoA = succinyl-CoA + GDP + phosphate [RHEA:22120]

Sub-pathway: fumarate from succinate (eukaryal route)
Step 1 of 1: succinate dehydrogenase (EC 1.3.5.1). Genes: G6W59_04105 (A0A7Y6C5R2)
  a quinone + succinate = fumarate + a quinol [RHEA:40523]

Sub-pathway: (S)-malate from fumarate
Step 1 of 1: fumarate hydratase (EC 4.2.1.2). Genes: fumC (G6W59_04950, A0A7Y6C7J8)
  (S)-malate = fumarate + H2O [RHEA:12460]

Not placed at a step:
Other members. Genes: G6W59_28015 (A0A7Y6KJD0)

Pathway: tricarboxylic acid cycle (carbohydrate metabolism) in Streptomyces odorifer.
